# Protein export - Candidatus Fermentithermobacillus carboniphilus
KEGG pathway fcz03060
Organism: Candidatus Fermentithermobacillus carboniphilus (Prokaryotes > Bacteria > other Bacillota > Fermentithermobacillus)
Genes are placed on KEGG's reference pathway by orthology. The organism may not use every step.
Only part of this genome's gene assignments is listed here.
Class: Genetic Information Processing > Folding, sorting and degradation

The protein export is the active transport of proteins from the cytoplasm to the exterior of the cell, or to the periplasmic compartment in Gram-negative bacteria. The sec dependent pathway is the general protein export system that transports newly synthesized proteins into or across the cell membrane. The translocation channel is formed from a conserved trimeric membrane protein complex, called the Sec61/SecY complex. The twin-arginine translocation (Tat) pathway is another protein transport system that transports folded proteins in bacteria, archaea, and chloroplasts. Many Tat systems comprise three functionally different membrane proteins, TatA, TatB, and TatC, but TatA and TatE seem to have overlapping functions, with TatA having by far the more important role.

## Genes
- ffs (IMF26_07220): signal recognition particle 4.5S RNA [K01983]
- secA (IMF26_07690): preprotein translocase subunit SecA [K03070; EC 7.4.2.8]
- secE (IMF26_06320): preprotein translocase subunit SecE [K03073]
- secG (IMF26_05335): preprotein translocase subunit SecG [K03075]
- secY (IMF26_06070): preprotein translocase subunit SecY [K03076]
- lepB (IMF26_10230): signal peptidase I [K03100; EC 3.4.21.89]
- lspA (IMF26_01140): signal peptidase II [K03101; EC 3.4.23.36]
- ffh (IMF26_10200): signal recognition particle subunit SRP54 [K03106; EC 3.6.5.4]
- ftsY (IMF26_10190): fused signal recognition particle receptor [K03110]
- yajC (IMF26_10875): preprotein translocase subunit YajC [K03210]
